# Cell cycle organisation > mitosis and meiosis > sister chromatid separation > cohesin loading

Organism: Brassica napus
Source: MapMan bin assignment (PLAZA 5.0)

Cell cycle organisation > mitosis and meiosis > sister chromatid separation > cohesin loading > SCC2-SCC4 adherin complex (7):
- A10p09080
- C09p61570
- C09p61660
- C02p07770
- A02p03080
- A10p23410
- C09p40600

Cell cycle organisation > mitosis and meiosis > sister chromatid separation > cohesin loading > adherin-recruiting kinase (CDC7) (2):
A01p20330, C01p25500

Identifier: 13.3.4.2
Parent bin: Cell cycle organisation > mitosis and meiosis > sister chromatid separation
Child terms with annotated genes: Cell cycle organisation > mitosis and meiosis > sister chromatid separation > cohesin loading > SCC2-SCC4 adherin complex (7); Cell cycle organisation > mitosis and meiosis > sister chromatid separation > cohesin loading > adherin-recruiting kinase (CDC7) (2)
